Lipopolysaccharide biosynthesis in unclassified Muribaculaceae (metagenomic species pangenome msp_0786)
Subsystem of Gut microbiome atlas model msp_0786, a genome-scale metabolic model of unclassified Muribaculaceae (metagenomic species pangenome msp_0786). It holds 12 reactions.
The model file names no subsystems; reactions are grouped by the subsystem or pathway that their identifiers have in BiGG, VMH, KEGG or MetaCyc, so a group may be only a fragment of its pathway.

- H2O + Phosphoenolpyruvate + D-Arabinose5-phosphate → Phosphate + H+ + 3-Deoxy-D-manno-octulosonate8-phosphate in the cytosol. 2-Dehydro-3-deoxy-D-octonate-8-phosphate (EC 2.5.1.55, 4.1.2.16), no gene assigned.
- H2O + 3-Deoxy-D-manno-octulosonate8-phosphate → Phosphate + H+ + KDO in the cytosol. 3-Deoxy-D-manno-octulosonate-8-phosphate 8-phosphohydrolase (EC 3.1.3.45), no gene assigned.
- CTP + KDO → PPi + CMP-KDO in the cytosol. CTP:3-deoxy-D-manno-octulosonate cytidylyltransferase (EC 2.7.7.38), no gene assigned.
- CMP-KDO + Lipid IV(A) ⇌ CMP + KDO-lipid IV(A) in the cytosol. 3-deoxy-D-manno-octulosonic acid transferase (EC 2.-.-.-), no gene assigned.
- CMP-KDO + KDO-lipid IV(A) ⇌ CMP + kdo2-lipid iva in the cytosol. 3-deoxy-D-manno-octulosonic acid transferase (EC 2.-.-.-), no gene assigned.
- kdo2-lipid iva + Dodecanoyl-ACP → Lauroyl-KDO2-lipid IV(A) + ACP in the cytosol. Endotoxin Synthesis (lauroyl transferase) (EC 2.3.1.-), no gene assigned.
- UDP-N-acetylglucosamine + HMA → UDP-3-O-(beta-hydroxymyristoyl)-N-acetylglucosamine + ACP in the cytosol. (R)-3-Hydroxytetradecanoly-[acyl-carrier-protein]:UDP-N-acetyl- (EC 2.3.1.129), no gene assigned.
- H2O + UDP-3-O-(beta-hydroxymyristoyl)-N-acetylglucosamine → Acetate + UDP-3-O-(beta-hydroxymyristoyl)-D-glucosamine in the cytosol. UDP-3-O-acetylglucosamine deacetylase (EC 3.5.1.-), no gene assigned.
- UDP-3-O-(beta-hydroxymyristoyl)-D-glucosamine + HMA → H+ + UDP-2,3-bis(3-hydroxytetradecanoyl)glucosamine + ACP in the cytosol. UDP-3-O-(3-hydroxymyristoyl)glucosamine acyltransferase (EC 2.3.1.-), no gene assigned.
- H2O + UDP-2,3-bis(3-hydroxytetradecanoyl)glucosamine → UMP + Lipid X in the cytosol. UDP-2,3-bis(3-hydroxytetradecanoyl)glucosamine diphosphatase (EC 3.6.1.-), no gene assigned.
- UDP-2,3-bis(3-hydroxytetradecanoyl)glucosamine + Lipid X ⇌ UDP + Lipid A disaccharide in the cytosol. UDP-2,3-bis(3-hydroxytetradecanoyl)-beta-D-glucosamine:2,3-bis-(3- (EC 2.4.1.182), no gene assigned.
- ATP + Lipid A disaccharide → ADP + Lipid IV(A) in the cytosol. ATP:2,3,2',3'-tetrakis(3-hydroxytetradecanoyl)-D-glucosaminyl-beta- (EC 2.7.1.130), no gene assigned.